One subsystem of Gut microbiome atlas model msp_1055, a genome-scale metabolic model of unclassified Roseburia (metagenomic species pangenome msp_1055): 3 reactions.
The model file names no subsystems; reactions are grouped by the subsystem or pathway that their identifiers have in BiGG, VMH, KEGG or MetaCyc, so a group may be only a fragment of its pathway.

1. glutathione hydralase (periplasmic), EC 2.3.2.2, 3.4.11.4
   H2O + GSH <=> L-Glutamate + Cys-Gly  (cytosol)

2. membrane alanyl aminopeptidase, EC 3.4.11.2, 3.4.11.1, 3.4.11.23, 3.4.13.3
   H2O + Cys-Gly <=> Glycine + L-Cysteine  (cytosol)

3. S-adenosylmethioninamine:cadaverine 3-aminopropyltransferase, EC 2.5.1.16
   S-Adenosylmethioninamine + Cadaverine => H+ + 5-Methylthioadenosine + Aminopropylcadaverine  (cytosol)

Subsystem: Glutathione metabolism